(S)-3-hydroxy-3-methylglutaryl-CoA degradation in Glossina palpalis gambiensis

Class: Metabolic intermediate metabolism. Proteins placed by automatic annotation (unreviewed entries).

Sub-pathway: acetoacetate from (S)-3-hydroxy-3-methylglutaryl-CoA
Step 1 of 1: hydroxymethylglutaryl-CoA lyase (EC 4.1.3.4). Genes: GPPI034102 (A0A1B0BLP4)
  (3S)-3-hydroxy-3-methylglutaryl-CoA = acetoacetate + acetyl-CoA [RHEA:24404]
